Organism: Corynebacterium choanae. Proteins placed by automatic annotation (unreviewed entries).

Sub-pathway: L-tryptophan from chorismate
Step 2 of 5: anthranilate phosphoribosyltransferase (EC 2.4.2.18). Genes: trpGD (CCHOA_11700, A0A3G6J9B4)
  N-(5-phospho-beta-D-ribosyl)anthranilate + diphosphate = 5-phospho-alpha-D-ribose 1-diphosphate + anthranilate [RHEA:11768]
Step 4 of 5: indole-3-glycerol-phosphate synthase (EC 4.1.1.48). Genes: trpC1 (CCHOA_02960, A0A3G6J7Y5)
  1-(2-carboxyphenylamino)-1-deoxy-D-ribulose 5-phosphate + H(+) = (1S,2R)-1-C-(indol-3-yl)glycerol 3-phosphate + CO2 + H2O [RHEA:23476]
Step 4 of 5: indole-3-glycerol-phosphate synthase (EC 4.1.1.48); phosphoribosylanthranilate isomerase (EC 5.3.1.24). Genes: trpC2 (CCHOA_11705, A0A3G6JA72)
  1-(2-carboxyphenylamino)-1-deoxy-D-ribulose 5-phosphate + H(+) = (1S,2R)-1-C-(indol-3-yl)glycerol 3-phosphate + CO2 + H2O [RHEA:23476]
  N-(5-phospho-beta-D-ribosyl)anthranilate = 1-(2-carboxyphenylamino)-1-deoxy-D-ribulose 5-phosphate [RHEA:21540]
Step 5 of 5: tryptophan synthase (EC 4.2.1.20). Genes: trpB1 (CCHOA_04435, A0A3G6J5C7), trpB2 (CCHOA_11720, A0A3G6J9B1), trpA (CCHOA_11715, A0A3G6JF02)
  (1S,2R)-1-C-(indol-3-yl)glycerol 3-phosphate + L-serine = D-glyceraldehyde 3-phosphate + L-tryptophan + H2O [RHEA:10532]

Pathway: L-tryptophan biosynthesis (amino-acid biosynthesis) in Corynebacterium choanae.
